Pathway: Nucleotide excision repair - Leptospirillum sp. Group II
KEGG pathway leg03420
Organism: Leptospirillum sp. Group II (Prokaryotes > Bacteria > Nitrospirota > Leptospirillum)
Derived from the reference map by orthology, which does not show that the pathway is active here.
Class: Genetic Information Processing > Replication and repair

Genes
ABH19_13250: transcriptionrepair coupling factor [K03723; EC 5.6.2.4]
ABH19_09130: excinuclease ABC subunit
ABH19_02005: excinuclease ABC subunit
ABH19_08480: excinuclease ABC,
